Glycogen metabolism in Monodon monoceros

Class: Glycan biosynthesis. Proteins placed by automatic annotation (unreviewed entries).

Other members. Genes: PHKB (A0A8C6AF05), ENSMMNG00015000559.1 (A0A8C6AG39), PHKA2 (A0A8C6BDP6), PHKA1 (A0A8C6BFA5)
